DNA replication in Flavobacterium psychrolimnae

Class: Genetic information processing. Proteins placed by automatic annotation (unreviewed entries).

Member: ribonucleoside-diphosphate reductase (EC 1.17.4.1). Genes: DR980_04630 (A0A366B1X6)
  a 2'-deoxyribonucleoside 5'-diphosphate + [thioredoxin]-disulfide + H2O = a ribonucleoside 5'-diphosphate + [thioredoxin]-dithiol [RHEA:23252]
Other members. Genes: DR980_04635 (A0A366B386)
